Integrated stress response (ISR) signaling pathway - Basilea psittacipulmonis
KEGG pathway bpsi04156
Organism: Basilea psittacipulmonis (Prokaryotes > Bacteria > Betaproteobacteria > Basilea)
Projected from a reference pathway through KEGG orthologs, so not all of it need apply to this organism.
Class: Cellular Processes > Cell growth and death

Genes
- IX83_04415: tRNA-Met [K14230]
- IX83_04700: tRNA-Met [K14230]
- IX83_07455: tRNA-Met [K14230]
- dnaK (IX83_00055): molecular chaperone DnaK [K04043]
- groEL (IX83_02895): molecular chaperone GroEL [K04077; EC 5.6.1.7]
